Organism: Pan troglodytes

Ligands in cell-cell communication lists:
1. CXCL13: listed by ConnectomeDB2025; inferred from the human pair; PMID 9463416, 9486651

Receptor: CXCR5